Glycerol degradation via glycerol kinase pathway in Desemzia incerta

Class: Polyol metabolism. Proteins placed by automatic annotation (unreviewed entries).

Sub-pathway: sn-glycerol 3-phosphate from glycerol
Step 1 of 1: glycerol kinase (EC 2.7.1.30). Genes: glpK (SAMN04488506_1217, A0A1I5X655), glpK (SAMN04488506_1283, A0A1I5X9B7)
  glycerol + ATP = sn-glycerol 3-phosphate + ADP + H(+) [RHEA:21644]
